Pathway: Pyrimidine metabolism - Glycomyces sp. TRM65418
KEGG pathway gly00240
Organism: Glycomyces sp. TRM65418 (Prokaryotes > Bacteria > Actinomycetota > Glycomyces)
Derived from the reference map by orthology, which does not show that the pathway is active here.
Class: Metabolism > Nucleotide metabolism

## Pyrimidine deoxyribonucleotide biosynthesis, UDP => dTTP (module M00938, complete in this genome)
1. UDP => dUDP. dUDP + Thioredoxin disulfide + H2O <=> Thioredoxin + UDP (R02018, EC 1.17.4.1). Catalysed by ribonucleoside-diphosphate reductase alpha chain: K3N28_11425, K3N28_17690; ribonucleoside-diphosphate reductase beta chain: K3N28_11420.
2. dUDP <=> dUTP. ATP + dUDP <=> ADP + dUTP (R02331, EC 2.7.4.6). Catalysed by nucleoside-diphosphate kinase: ndk (K3N28_21750).
3. dUTP => dUMP. dUTP + H2O <=> dUMP + Diphosphate (R02100, EC 3.6.1.23). Catalysed by dUTP diphosphatase: dut (K3N28_17570).
4. dUMP => dTMP. 5,10-Methylenetetrahydrofolate + dUMP + NADPH + H+ <=> Tetrahydrofolate + dTMP + NADP+ (R06613, EC 2.1.1.148). Catalysed by thymidylate synthase (FAD): thyX (K3N28_04200).
5. dTMP => dTDP. ATP + dTMP <=> ADP + dTDP (R02094, EC 2.7.4.9). Catalysed by dTMP kinase: tmk (K3N28_05520).
6. dTDP <=> dTTP. ATP + dTDP <=> ADP + dTTP (R02093, EC 2.7.4.6). Catalysed by nucleoside-diphosphate kinase: ndk.

## Pyrimidine ribonucleotide biosynthesis, UMP => UDP/UTP,CDP/CTP (module M00052, complete in this genome)
1. UMP <=> UDP. ATP + UMP <=> ADP + UDP (R00158, EC 2.7.4.22). Catalysed by uridylate kinase: pyrH (K3N28_03825).
2. UDP <=> UTP. ATP + UDP <=> ADP + UTP (R00156, EC 2.7.4.6). Catalysed by nucleoside-diphosphate kinase: ndk.
3. UTP => CTP. ATP + UTP + Ammonia <=> ADP + Orthophosphate + CTP (R00571, EC 6.3.4.2). Catalysed by CTP synthase: K3N28_00360. Alternatively: ATP + UTP + L-Glutamine + H2O <=> ADP + Orthophosphate + CTP + L-Glutamate (R00573, EC 6.3.4.2). Catalysed by CTP synthase: K3N28_00360.
4. CTP <=> CDP. ATP + CDP <=> ADP + CTP (R00570, EC 2.7.4.6). Catalysed by nucleoside-diphosphate kinase: ndk.

## Deoxyribonucleotide biosynthesis, ADP/GDP/CDP/UDP => dATP/dGTP/dCTP/dUTP (module M00053, complete in this genome)
1. ADP => dADP. dADP + Thioredoxin disulfide + H2O <=> Thioredoxin + ADP (R02017, EC 1.17.4.1). Catalysed by ribonucleoside-diphosphate reductase alpha chain: K3N28_11425, K3N28_17690; ribonucleoside-diphosphate reductase beta chain: K3N28_11420.
2. dADP => dATP. ATP + dADP <=> ADP + dATP (R01137, EC 2.7.4.6). Catalysed by nucleoside-diphosphate kinase: ndk.
3. New starting compound: GDP => dGDP. dGDP + Thioredoxin disulfide + H2O <=> GDP + Thioredoxin (R02019, EC 1.17.4.1). Catalysed by ribonucleoside-diphosphate reductase alpha chain: K3N28_11425, K3N28_17690; ribonucleoside-diphosphate reductase beta chain: K3N28_11420.
4. dGDP => dGTP. ATP + dGDP <=> ADP + dGTP (R01857, EC 2.7.4.6). Catalysed by nucleoside-diphosphate kinase: ndk.
5. New starting compound: CDP => dCDP. dCDP + Thioredoxin disulfide + H2O <=> Thioredoxin + CDP (R02024, EC 1.17.4.1). Catalysed by ribonucleoside-diphosphate reductase alpha chain: K3N28_11425, K3N28_17690; ribonucleoside-diphosphate reductase beta chain: K3N28_11420.
6. dCDP <=> dCTP. ATP + dCDP <=> ADP + dCTP (R02326, EC 2.7.4.6). Catalysed by nucleoside-diphosphate kinase: ndk.
7. New starting compound: UDP => dUDP. Reaction R02018 (K3N28_11425, K3N28_17690, K3N28_11420), as in step 1 of module M00938.
8. dUDP <=> dUTP. Reaction R02331 (ndk), as in step 2 of module M00938.

## De novo pyrimidine biosynthesis, glutamine (+ PRPP) => UMP (module M00051, partly present)
1. L-Glutamine => Carbamoyl phosphate. 2 ATP + L-Glutamine + HCO3- + H2O <=> 2 ADP + Orthophosphate + L-Glutamate + Carbamoyl phosphate (R00575, EC 6.3.5.5). Catalysed by carbamoyl-phosphate synthase large subunit: carB (K3N28_15040); carbamoyl-phosphate synthase small subunit: carA (K3N28_15035).
2. Carbamoyl phosphate => N-Carbamoyl-L-aspartate. Carbamoyl phosphate + L-Aspartate <=> Orthophosphate + N-Carbamoyl-L-aspartate (R01397, EC 2.1.3.2). Catalysed by aspartate carbamoyltransferase catalytic subunit: K3N28_15025.
3. N-Carbamoyl-L-aspartate <=> (S)-Dihydroorotate. (S)-Dihydroorotate + H2O <=> N-Carbamoyl-L-aspartate (R01993, EC 3.5.2.3). Catalysed by dihydroorotase: K3N28_15030.
4. (S)-Dihydroorotate <=> Orotate. (S)-Dihydroorotate + Quinone <=> Orotate + Hydroquinone (R01868, EC 1.3.5.2). Catalysed by dihydroorotate dehydrogenase: K3N28_15045.
5. Orotate + 5-Phospho-alpha-D-ribose 1-diphosphate <=> Orotidine 5'-phosphate. Orotidine 5'-phosphate + Diphosphate <=> Orotate + 5-Phospho-alpha-D-ribose 1-diphosphate (R01870, EC 2.4.2.10). Catalysed by orotate phosphoribosyltransferase: pyrE (K3N28_03540).
6. Orotidine 5'-phosphate => UMP. Orotidine 5'-phosphate <=> UMP + CO2 (R00965, EC 4.1.1.23). Catalysed by orotidine-5'-phosphate decarboxylase: pyrF (K3N28_15050).

## Further reactions
  3-Ureidopropionate => beta-Alanine. 3-Ureidopropionate + H2O <=> beta-Alanine + CO2 + Ammonia (R00905, EC 3.5.1.6). Catalysed by beta-ureidopropionase / N-carbamoyl-L-amino-acid hydrolase: K3N28_20875.
  (R)-3-Ureidoisobutyrate => (R)-3-Amino-2-methylpropanoate. (R)-3-Ureidoisobutyrate + H2O <=> (R)-3-Amino-2-methylpropanoate + CO2 + Ammonia (R04666, EC 3.5.1.6). Catalysed by beta-ureidopropionase / N-carbamoyl-L-amino-acid hydrolase: K3N28_20875.
  3-Oxopropanoate => 3-Hydroxypropanoate. 3-Hydroxypropanoate + NADP+ <=> 3-Oxopropanoate + NADPH + H+ (R09289, EC 1.1.1.-). Catalysed by 3-hydroxypropanoate dehydrogenase: K3N28_00645.
  Uracil => UMP. UMP + Diphosphate <=> Uracil + 5-Phospho-alpha-D-ribose 1-diphosphate (R00966, EC 2.4.2.9). Catalysed by uracil phosphoribosyltransferase: upp (K3N28_06505); pyrimidine operon attenuation protein / uracil phosphoribosyltransferase: pyrR (K3N28_15020).
  UMP => Uridine. UMP + H2O <=> Uridine + Orthophosphate (R00963, EC 3.1.3.5). Catalysed by 5'-nucleotidase: K3N28_11560; 5'-nucleotidase: K3N28_06690.
  dUMP => dUDP. ATP + dUMP <=> ADP + dUDP (R02098, EC 2.7.4.9). Catalysed by dTMP kinase: tmk.
  dUMP => Deoxyuridine. dUMP + H2O <=> Deoxyuridine + Orthophosphate (R02102, EC 3.1.3.5). Catalysed by 5'-nucleotidase: K3N28_11560; 5'-nucleotidase: K3N28_06690.
  Deoxyuridine => dUMP. ATP + Deoxyuridine <=> ADP + dUMP (R02099, EC 2.7.1.21). Catalysed by thymidine kinase: K3N28_19335.
  Deoxyuridine <=> Uracil. Deoxyuridine + Orthophosphate <=> Uracil + 2-Deoxy-D-ribose 1-phosphate (R02484, EC 2.4.2.4). Catalysed by thymidine phosphorylase: K3N28_10955.
  dTMP => Thymidine. dTMP + H2O <=> Thymidine + Orthophosphate (R01569, EC 3.1.3.5). Catalysed by 5'-nucleotidase: K3N28_11560; 5'-nucleotidase: K3N28_06690.
  Thymidine => dTMP. ATP + Thymidine <=> ADP + dTMP (R01567, EC 2.7.1.21). Catalysed by thymidine kinase: K3N28_19335.
  Thymidine <=> Thymine + 2-Deoxy-D-ribose 1-phosphate. Thymidine + Orthophosphate <=> Thymine + 2-Deoxy-D-ribose 1-phosphate (R01570, EC 2.4.2.4). Catalysed by thymidine phosphorylase: K3N28_10955.
  dTTP => dTMP. dTTP + H2O <=> dTMP + Diphosphate (R11323, EC 3.6.1.-). Catalysed by nucleoside triphosphate pyrophosphatase: K3N28_07560.
  UTP => UMP. UTP + H2O <=> UMP + Diphosphate (R00662, EC 3.6.1.-). Catalysed by nucleoside triphosphate pyrophosphatase: K3N28_07560.
  CTP => CMP. CTP + H2O <=> CMP + Diphosphate (R00515, EC 3.6.1.-). Catalysed by nucleoside triphosphate pyrophosphatase: K3N28_07560.
  CMP => Cytidine. CMP + H2O <=> Cytidine + Orthophosphate (R00511, EC 3.1.3.5). Catalysed by 5'-nucleotidase: K3N28_11560; 5'-nucleotidase: K3N28_06690.
  CMP <=> CDP. ATP + CMP <=> ADP + CDP (R00512, EC 2.7.4.25). Catalysed by CMP/dCMP kinase: cmk (K3N28_00310).
  dCMP => Deoxycytidine. dCMP + H2O <=> Deoxycytidine + Orthophosphate (R01664, EC 3.1.3.5). Catalysed by 5'-nucleotidase: K3N28_11560; 5'-nucleotidase: K3N28_06690.
  dCMP <=> dCDP. ATP + dCMP <=> ADP + dCDP (R01665, EC 2.7.4.25). Catalysed by CMP/dCMP kinase: cmk.
  2'-Deoxy-5-hydroxymethylcytidine-5'-diphosphate => 2'-Deoxy-5-hydroxymethylcytidine-5'-triphosphate. 2'-Deoxy-5-hydroxymethylcytidine-5'-diphosphate + ATP <=> 2'-Deoxy-5-hydroxymethylcytidine-5'-triphosphate + ADP (R00139, EC 2.7.4.6). Catalysed by nucleoside-diphosphate kinase: ndk.
  Deoxycytidine => Deoxyuridine. Deoxycytidine + H2O <=> Deoxyuridine + Ammonia (R02485, EC 3.5.4.5). Catalysed by cytidine deaminase: K3N28_10950.
  dCTP => dUTP. dCTP + H2O <=> dUTP + Ammonia (R02325, EC 3.5.4.13). Catalysed by dCTP deaminase: dcd (K3N28_13290).
  Cytidine => Uridine. Cytidine + H2O <=> Uridine + Ammonia (R01878, EC 3.5.4.5). Catalysed by cytidine deaminase: K3N28_10950.
  2',3'-Cyclic UMP => 3'-UMP. 2',3'-Cyclic UMP + H2O <=> 3'-UMP (R03538, EC 3.1.4.16). Catalysed by 2',3'-cyclic-nucleotide 2'-phosphodiesterase / 3'-nucleotidase: K3N28_01930.
  3'-UMP => Uridine. 3'-UMP + H2O <=> Uridine + Orthophosphate (R01877, EC 3.1.3.6). Catalysed by 2',3'-cyclic-nucleotide 2'-phosphodiesterase / 3'-nucleotidase: K3N28_01930.
  2',3'-Cyclic CMP => 3'-CMP. 2',3'-Cyclic CMP + H2O <=> 3'-CMP (R03929, EC 3.1.4.16). Catalysed by 2',3'-cyclic-nucleotide 2'-phosphodiesterase / 3'-nucleotidase: K3N28_01930.
  3'-CMP => Cytidine. 3'-CMP + H2O <=> Cytidine + Orthophosphate (R02370, EC 3.1.3.6). Catalysed by 2',3'-cyclic-nucleotide 2'-phosphodiesterase / 3'-nucleotidase: K3N28_01930.

## Compounds on the reference map, across all species
UDP; DNA; RNA; CMP; CTP; L-Glutamine; UTP; Urea; beta-Alanine; UMP; Uracil; CDP; 5-Phospho-alpha-D-ribose 1-diphosphate; Carbamoyl phosphate; Thymine; Thymidine; 3-Oxopropanoate; dCMP; Orotate; Uridine; (S)-Dihydroorotate; dTDP; dTMP; dUMP; Cytosine; Malonate; 5,6-Dihydrouracil; N-Carbamoyl-L-aspartate; dCTP; dTTP; dUTP; Cytidine; Deoxyuridine; 2-Deoxy-D-ribose 1-phosphate; dCDP; Barbiturate; Deoxycytidine; 3',5'-Cyclic CMP; 3-Hydroxypropanoate; Orotidine 5'-phosphate; Pseudouridine 5'-phosphate; (R)-3-Amino-2-methylpropanoate; dUDP; 3'-UMP; Carbamate; Pseudouridine; Methylmalonate; 2',3'-Cyclic CMP; 2',3'-Cyclic UMP; 5-Methylcytosine; 3-Ureidopropionate; 5-Hydroxymethyldeoxycytidylate; 5-Methylbarbiturate; 3'-CMP; P1,P4-Bis(5'-uridyl) tetraphosphate; 2'-Deoxy-5-hydroxymethylcytidine-5'-diphosphate; 2'-Deoxy-5-hydroxymethylcytidine-5'-triphosphate; 3-Oxo-3-ureidopropanoate; (Z)-3-Ureidoacrylate peracid; (Z)-3-Peroxyaminoacrylate; Aminoacrylate; Ureidoacrylate; 3-Oxo-3-ureidoisobutyrate; (R)-5,6-Dihydrothymine; (R)-3-Ureidoisobutyrate; 3',5'-Cyclic UMP

## Modules complete in this genome
  Pyrimidine ribonucleotide biosynthesis, UMP => UDP/UTP,CDP/CTP (M00052)
  Deoxyribonucleotide biosynthesis, ADP/GDP/CDP/UDP => dATP/dGTP/dCTP/dUTP (M00053)
  Pyrimidine deoxyribonucleotide biosynthesis, UDP => dTTP (M00938)

## Related pathways
  Pentose phosphate pathway; Arginine biosynthesis; Alanine, aspartate and glutamate metabolism; Valine, leucine and isoleucine degradation; beta-Alanine metabolism
